Regulon: Aco003376 targets (part 1 of 3)
Species: Ananas comosus
Database: PlantRegMap
Method: promoter scan with the factor's binding motif, no further support

Genes with the motif in their promoter (7469):
Aco016126, Aco007558, Aco024148, Aco012785, Aco016575, Aco001484, Aco013596, Aco008253, Aco024112, Aco000996, Aco001140, Aco004759, Aco008565, Aco011187, Aco014236, Aco007460, Aco003925, Aco009794, Aco002692, Aco010251, Aco014635, Aco019397, Aco013563, Aco004601, Aco004068,
Aco006872, Aco007499, Aco007007, Aco023348, Aco000907, Aco027869, Aco013071, Aco019711, Aco001557, Aco003559, Aco005381, Aco011897, Aco001799, Aco001821, Aco024109, Aco012999, Aco016333, Aco010127, Aco005639, Aco001071, Aco015633, Aco000523, Aco013972, Aco018031, Aco017997,
Aco002436, Aco001232, Aco011729, Aco009962, Aco019871, Aco019462, Aco012626, Aco001447, Aco022880, Aco004951, Aco004766, Aco012546, Aco023130, Aco021299, Aco000055, Aco027437, Aco002407, Aco018038, Aco018909, Aco010516, Aco011963, Aco021396, Aco031128, Aco010173, Aco006608,
Aco014032, Aco018072, Aco013893, Aco009161, Aco026101, Aco011555, Aco012382, Aco010431, Aco018284, Aco013862, Aco005111, Aco010196, Aco005090, Aco003955, Aco001055, Aco028249, Aco012663, Aco003648, Aco004921, Aco014873, Aco009439, Aco007214, Aco019554, Aco012806, Aco003653,
Aco014199, Aco002140, Aco014108, Aco025566, Aco001202, Aco012383, Aco009069, Aco031428, Aco015562, Aco002216, Aco010538, Aco007609, Aco020456, Aco004782, Aco016072, Aco007362, Aco014736, Aco005474, Aco027979, Aco000664, Aco030795, Aco017739, Aco007010, Aco011553, Aco007212,
Aco029731, Aco026225, Aco030236, Aco014192, Aco011139, Aco020957, Aco008970, Aco003779, Aco003748, Aco010685, Aco013489, Aco006724, Aco024729, Aco020588, Aco030192, Aco013784, Aco008752, Aco007357, Aco022159, Aco012950, Aco003079, Aco003516, Aco017134, Aco016507, Aco006314,
Aco012012, Aco008141, Aco028779, Aco022934, Aco009321, Aco005756, Aco015768, Aco025166, Aco018043, Aco014569, Aco028691, Aco015964, Aco002676, Aco015011, Aco021965, Aco030466, Aco008199, Aco028373, Aco009991, Aco027768, Aco027559, Aco006529, Aco016848, Aco028757, Aco026675,
Aco017366, Aco004073, Aco023096, Aco013146, Aco007195, Aco013880, Aco017042, Aco002898, Aco002901, Aco016208, Aco007599, Aco020405, Aco004844, Aco011521, Aco001471, Aco009337, Aco023474, Aco014801, Aco014303, Aco023434, Aco003446, Aco006788, Aco015572, Aco030223, Aco030006,
Aco013285, Aco014825, Aco011239, Aco017033, Aco007918, Aco009932, Aco023106, Aco016595, Aco010568, Aco003354, Aco013985, Aco008094, Aco016071, Aco014835, Aco001480, Aco008577, Aco006273, Aco016888, Aco018079, Aco017798, Aco015743, Aco031519, Aco018579, Aco015296, Aco011552,
Aco022791, Aco010639, Aco022981, Aco021413, Aco019396, Aco013435, Aco030545, Aco027413, Aco006151, Aco030588, Aco029190, Aco000091, Aco026816, Aco018512, Aco016177, Aco031278, Aco002585, Aco003153, Aco026549, Aco021659, Aco005311, Aco015512, Aco002154, Aco020967, Aco011910,
Aco008918, Aco018380, Aco010224, Aco018286, Aco008924, Aco000339, Aco021520, Aco007769, Aco016027, Aco001857, Aco003605, Aco008569, Aco017753, Aco016496, Aco020789, Aco018216, Aco010567, Aco029318, Aco004682, Aco001935, Aco018389, Aco029894, Aco018081, Aco012248, Aco029700,
Aco003146, Aco013278, Aco027283, Aco006538, Aco012688, Aco022940, Aco000906, Aco005425, Aco008770, Aco004710, Aco004074, Aco031378, Aco002118, Aco009150, Aco012541, Aco009827, Aco014942, Aco001429, Aco015338, Aco031464, Aco024612, Aco016612, Aco022933, Aco007332, Aco023264,
Aco012283, Aco025557, Aco012801, Aco003691, Aco008878, Aco007645, Aco013881, Aco022407, Aco013271, Aco023285, Aco024640, Aco003383, Aco015259, Aco031099, Aco001603, Aco020448, Aco011397, Aco007559, Aco027972, Aco014255, Aco027643, Aco023133, Aco007353, Aco006285, Aco008567,
Aco013586, Aco030130, Aco021069, Aco021389, Aco000524, Aco009247, Aco015446, Aco027575, Aco021335, Aco017075, Aco029098, Aco005780, Aco030626, Aco012328, Aco007207, Aco007684, Aco018337, Aco008214, Aco013014, Aco016946, Aco003616, Aco022831, Aco010969, Aco001677, Aco019856,
Aco007166, Aco020941, Aco016185, Aco007161, Aco004610, Aco002370, Aco030514, Aco009184, Aco025139, Aco026107, Aco010500, Aco000243, Aco014690, Aco012526, Aco022823, Aco000922, Aco024039, Aco000407, Aco014982, Aco013311, Aco025048, Aco022511, Aco014661, Aco016767, Aco018874,
Aco024234, Aco020181, Aco014293, Aco025574, Aco007581, Aco003874, Aco001628, Aco010541, Aco017954, Aco005654, Aco021050, Aco027393, Aco013013, Aco022543, Aco001961, Aco029451, Aco015750, Aco006509, Aco020897, Aco021210, Aco012113, Aco025405, Aco031277, Aco009368, Aco004218,
Aco004752, Aco028555, Aco000788, Aco006473, Aco003193, Aco024108, Aco031867, Aco019776, Aco006204, Aco016068, Aco009553, Aco000297, Aco019908, Aco002636, Aco022283, Aco028096, Aco008434, Aco001287, Aco005657, Aco015616, Aco011074, Aco002393, Aco008210, Aco013174, Aco006211,
Aco027648, Aco005155, Aco009052, Aco011556, Aco017991, Aco006666, Aco026579, Aco015253, Aco026696, Aco011690, Aco012453, Aco029460, Aco008152, Aco031152, Aco001331, Aco018608, Aco017164, Aco009050, Aco027602, Aco025911, Aco010652, Aco027508, Aco024743, Aco006119, Aco025050,
Aco022313, Aco006297, Aco007546, Aco023363, Aco009175, Aco029814, Aco020736, Aco029133, Aco012287, Aco025746, Aco009687, Aco020562, Aco002536, Aco015826, Aco006452, Aco022156, Aco002121, Aco026737, Aco015777, Aco011049, Aco006584, Aco006947, Aco030235, Aco014340, Aco009796,
Aco007047, Aco007812, Aco003665, Aco003831, Aco025438, Aco010686, Aco028004, Aco029041, Aco016852, Aco009310, Aco014045, Aco006907, Aco021950, Aco026435, Aco008181, Aco004268, Aco016257, Aco021324, Aco009340, Aco017246, Aco014433, Aco005620, Aco016331, Aco024368, Aco004788,
Aco008606, Aco015423, Aco012725, Aco001312, Aco013349, Aco011808, Aco006496, Aco011966, Aco007690, Aco001992, Aco025142, Aco001354, Aco030915, Aco023780, Aco009082, Aco017530, Aco009284, Aco016582, Aco018246, Aco027620, Aco004033, Aco011865, Aco012405, Aco013294, Aco024390,
Aco000130, Aco017332, Aco003095, Aco017200, Aco008252, Aco003982, Aco014886, Aco002953, Aco012316, Aco003176, Aco015738, Aco011244, Aco013221, Aco025506, Aco012728, Aco006169, Aco012637, Aco002821, Aco031856, Aco009404, Aco011418, Aco020847, Aco024424, Aco027402, Aco009136,
Aco001602, Aco022217, Aco030615, Aco026079, Aco003802, Aco002654, Aco030414, Aco018456, Aco003258, Aco013250, Aco013289, Aco021796, Aco004132, Aco006329, Aco017139, Aco001155, Aco021014, Aco023158, Aco003531, Aco010847, Aco004845, Aco020115, Aco010000, Aco017828, Aco013192,
Aco006417, Aco013369, Aco001277, Aco017880, Aco010417, Aco031686, Aco006280, Aco027587, Aco014290, Aco007909, Aco012498, Aco006481, Aco019413, Aco014399, Aco009423, Aco006758, Aco015401, Aco025193, Aco008078, Aco005019, Aco017979, Aco004219, Aco004037, Aco012378, Aco014018,
Aco005300, Aco025247, Aco015503, Aco012427, Aco006080, Aco007678, Aco023640, Aco009349, Aco024845, Aco024250, Aco010232, Aco002592, Aco002553, Aco009350, Aco022954, Aco002214, Aco024672, Aco013718, Aco031806, Aco007113, Aco004810, Aco010193, Aco017516, Aco026103, Aco008008,
Aco014076, Aco012190, Aco031153, Aco014305, Aco017395, Aco013851, Aco019945, Aco021653, Aco017060, Aco003476, Aco024995, Aco017656, Aco013913, Aco010607, Aco025072, Aco026766, Aco022322, Aco016431, Aco014711, Aco015040, Aco020617, Aco004335, Aco025723, Aco003747, Aco003447,
Aco013351, Aco029277, Aco016930, Aco023272, Aco001236, Aco014320, Aco013022, Aco001870, Aco008189, Aco014618, Aco007881, Aco007876, Aco001156, Aco001969, Aco009753, Aco012729, Aco009993, Aco005377, Aco030020, Aco020845, Aco004654, Aco018862, Aco013301, Aco017179, Aco023086,
Aco003630, Aco024722, Aco015797, Aco016574, Aco001212, Aco029407, Aco023241, Aco010022, Aco004882, Aco023481, Aco006027, Aco004797, Aco003006, Aco012458, Aco026445, Aco027647, Aco004824, Aco004205, Aco018346, Aco026916, Aco024209, Aco005703, Aco009912, Aco024032, Aco001861,
Aco030479, Aco001653, Aco014688, Aco011069, Aco004269, Aco003628, Aco026497, Aco007841, Aco024814, Aco018899, Aco022073, Aco006240, Aco003809, Aco007509, Aco022247, Aco010647, Aco023610, Aco002738, Aco022254, Aco006442, Aco002380, Aco006300, Aco004866, Aco007263, Aco002882,
Aco013914, Aco007200, Aco016163, Aco002360, Aco023310, Aco010775, Aco029538, Aco006869, Aco025605, Aco013717, Aco008492, Aco020586, Aco022220, Aco001779, Aco001180, Aco010600, Aco023492, Aco008789, Aco004413, Aco012789, Aco017507, Aco031205, Aco002324, Aco020997, Aco012535,
Aco001547, Aco000643, Aco017496, Aco024244, Aco000321, Aco002280, Aco011088, Aco017292, Aco016414, Aco031385, Aco001803, Aco007553, Aco029862, Aco022644, Aco027766, Aco008021, Aco007667, Aco026203, Aco013729, Aco016025, Aco003435, Aco020820, Aco011554, Aco015641, Aco003956,
Aco001770, Aco008736, Aco001175, Aco020611, Aco012652, Aco007162, Aco021129, Aco014826, Aco028736, Aco017452, Aco030222, Aco011515, Aco000039, Aco015870, Aco009324, Aco011805, Aco003493, Aco005302, Aco000902, Aco014449, Aco004273, Aco000355, Aco030396, Aco003999, Aco009145,
Aco003795, Aco008782, Aco010527, Aco030304, Aco020633, Aco014945, Aco030571, Aco013385, Aco001444, Aco011435, Aco001542, Aco014754, Aco000640, Aco017109, Aco008292, Aco016253, Aco010813, Aco000469, Aco003948, Aco004534, Aco017014, Aco004929, Aco000700, Aco016824, Aco003276,
Aco029248, Aco008889, Aco030448, Aco018440, Aco031060, Aco016952, Aco021231, Aco007927, Aco027680, Aco006426, Aco009411, Aco006070, Aco024058, Aco003212, Aco009345, Aco005350, Aco031135, Aco011202, Aco031280, Aco020703, Aco006942, Aco005118, Aco007603, Aco019520, Aco017535,
Aco005513, Aco006251, Aco005496, Aco014629, Aco015640, Aco031730, Aco011581, Aco013629, Aco025625, Aco011920, Aco009892, Aco020714, Aco005748, Aco002255, Aco003254, Aco018873, Aco016597, Aco003236, Aco002710, Aco012065, Aco026515, Aco005921, Aco025066, Aco018776, Aco018573,
Aco026017, Aco009551, Aco004096, Aco008288, Aco009743, Aco014415, Aco014287, Aco022516, Aco017950, Aco003934, Aco021407, Aco017137, Aco016360, Aco007548, Aco004019, Aco019793, Aco013220, Aco008420, Aco007847, Aco020679, Aco013599, Aco002209, Aco005719, Aco023573, Aco011882,
Aco014824, Aco007471, Aco005835, Aco027810, Aco005565, Aco028019, Aco028888, Aco016733, Aco005803, Aco024245, Aco017260, Aco013571, Aco013361, Aco011291, Aco022108, Aco029518, Aco012829, Aco030543, Aco031880, Aco011195, Aco024796, Aco006819, Aco007181, Aco014390, Aco001780,
Aco016241, Aco004638, Aco016399, Aco014533, Aco020728, Aco009923, Aco014860, Aco009471, Aco015154, Aco021528, Aco004887, Aco026621, Aco012301, Aco008397, Aco020286, Aco007521, Aco017063, Aco031640, Aco009714, Aco014039, Aco003349, Aco024669, Aco012097, Aco010305, Aco012943,
Aco019719, Aco017748, Aco012915, Aco015990, Aco017769, Aco021974, Aco023564, Aco003635, Aco017103, Aco008683, Aco017128, Aco016476, Aco000936, Aco012937, Aco000277, Aco007942, Aco000035, Aco000283, Aco017355, Aco021999, Aco001830, Aco023988, Aco015858, Aco002525, Aco022775,
Aco001853, Aco016411, Aco011043, Aco002445, Aco000192, Aco015716, Aco010777, Aco029534, Aco015130, Aco011529, Aco013180, Aco020894, Aco011894, Aco005314, Aco007336, Aco016222, Aco024266, Aco007107, Aco026716, Aco000946, Aco012142, Aco018425, Aco013682, Aco003093, Aco023196,
Aco001850, Aco007644, Aco012340, Aco001108, Aco004283, Aco019259, Aco006045, Aco027545, Aco023878, Aco030876, Aco019090, Aco013626, Aco008841, Aco023778, Aco022779, Aco016346, Aco017412, Aco017177, Aco003364, Aco018513, Aco012407, Aco025604, Aco010496, Aco027725, Aco014254,
Aco028897, Aco012355, Aco010650, Aco000994, Aco023425, Aco028644, Aco006565, Aco007250, Aco008187, Aco002352, Aco015852, Aco024567, Aco013418, Aco027118, Aco004611, Aco005151, Aco018906, Aco010565, Aco011324, Aco005284, Aco013412, Aco019364, Aco005283, Aco005038, Aco006318,
Aco000497, Aco018795, Aco002690, Aco000401, Aco002011, Aco017652, Aco001360, Aco022223, Aco016540, Aco005725, Aco013702, Aco008063, Aco022851, Aco009722, Aco021926, Aco028047, Aco014981, Aco017050, Aco010233, Aco001901, Aco006747, Aco020282, Aco031762, Aco000457, Aco004814,
Aco023899, Aco017515, Aco014947, Aco017010, Aco002203, Aco001932, Aco021656, Aco027170, Aco014220, Aco020912, Aco003188, Aco012454, Aco011580, Aco014976, Aco018417, Aco022063, Aco024481, Aco030107, Aco011674, Aco005507, Aco026948, Aco001502, Aco021142, Aco011528, Aco017686,
Aco008267, Aco014998, Aco028220, Aco013723, Aco011274, Aco031258, Aco024990, Aco017956, Aco008952, Aco019218, Aco028286, Aco001956, Aco016267, Aco005524, Aco020095, Aco021021, Aco028905, Aco011213, Aco020631, Aco001326, Aco028967, Aco000658, Aco014518, Aco012370, Aco013059,
Aco011188, Aco016038, Aco019458, Aco001177, Aco003421, Aco015530, Aco003491, Aco002610, Aco000127, Aco004323, Aco024428, Aco022864, Aco016320, Aco023217, Aco019620, Aco001095, Aco024439, Aco017570, Aco004090, Aco018989, Aco012843, Aco029531, Aco018623, Aco023814, Aco009152,
Aco010029, Aco004317, Aco000938, Aco017901, Aco011027, Aco018354, Aco012420, Aco016756, Aco014079, Aco008775, Aco025797, Aco015493, Aco000603, Aco028722, Aco017684, Aco016844, Aco016871, Aco005505, Aco019529, Aco013330, Aco004010, Aco005193, Aco019169, Aco008009, Aco000052,
Aco009602, Aco002782, Aco000978, Aco015577, Aco005268, Aco000751, Aco012386, Aco019686, Aco012822, Aco005624, Aco013854, Aco006517, Aco016013, Aco021665, Aco006470, Aco014919, Aco020057, Aco018548, Aco001435, Aco023151, Aco028484, Aco026798, Aco006395, Aco027558, Aco016361,
Aco013857, Aco016969, Aco002727, Aco015337, Aco013652, Aco014739, Aco007730, Aco016639, Aco017277, Aco013871, Aco023518, Aco029317, Aco005572, Aco021538, Aco016623, Aco023501, Aco030083, Aco010934, Aco014185, Aco003852, Aco000427, Aco011669, Aco003300, Aco023222, Aco011621,
Aco003477, Aco019921, Aco017445, Aco012347, Aco023689, Aco014343, Aco003173, Aco002143, Aco006822, Aco000515, Aco015900, Aco016323, Aco022277, Aco001975, Aco014130, Aco018149, Aco028138, Aco010998, Aco031713, Aco002139, Aco001552, Aco008745, Aco018744, Aco017512, Aco001415,
Aco001058, Aco014275, Aco016646, Aco025684, Aco008227, Aco024953, Aco023859, Aco002065, Aco007512, Aco014198, Aco015659, Aco000149, Aco002919, Aco021595, Aco001320, Aco013654, Aco013458, Aco005928, Aco006531, Aco000995, Aco012438, Aco028790, Aco011974, Aco017018, Aco009263,
Aco012949, Aco016114, Aco020330, Aco009134, Aco031170, Aco000249, Aco005179, Aco021082, Aco010839, Aco007668, Aco028959, Aco017642, Aco012860, Aco016591, Aco003700, Aco021927, Aco000818, Aco022941, Aco023600, Aco001826, Aco006275, Aco009270, Aco004959, Aco031351, Aco007358,
Aco019549, Aco002751, Aco026788, Aco005208, Aco023132, Aco014877, Aco022505, Aco016413, Aco016480, Aco009879, Aco008985, Aco001818, Aco007798, Aco026719, Aco009104, Aco013137, Aco000782, Aco024411, Aco004687, Aco004855, Aco017269, Aco012795, Aco013469, Aco016939, Aco029648,
Aco007188, Aco013281, Aco002194, Aco009648, Aco018396, Aco023894, Aco003492, Aco031875, Aco015626, Aco029342, Aco031680, Aco002068, Aco022196, Aco003422, Aco014804, Aco013679, Aco026277, Aco026893, Aco015604, Aco001887, Aco020494, Aco007054, Aco001379, Aco001404, Aco026193,
Aco009645, Aco030898, Aco000869, Aco003217, Aco030132, Aco010311, Aco006970, Aco031809, Aco007375, Aco004839, Aco014731, Aco008512, Aco029210, Aco017391, Aco003732, Aco013222, Aco011300, Aco017243, Aco010752, Aco026350, Aco021537, Aco007557, Aco006485, Aco010642, Aco003662,
Aco031448, Aco022305, Aco029039, Aco004920, Aco006317, Aco027182, Aco027370, Aco021135, Aco023470, Aco031159, Aco008721, Aco028306, Aco030344, Aco010617, Aco016537, Aco003816, Aco024188, Aco008330, Aco027716, Aco011609, Aco027419, Aco015265, Aco008344, Aco013397, Aco000519,
Aco023855, Aco002111, Aco008179, Aco011031, Aco009916, Aco011625, Aco000765, Aco017276, Aco026691, Aco006428, Aco010886, Aco000174, Aco020318, Aco013075, Aco009323, Aco002921, Aco028549, Aco026138, Aco006472, Aco006632, Aco005344, Aco009361, Aco027467, Aco008194, Aco009914,
Aco016018, Aco006734, Aco001275, Aco031765, Aco004363, Aco014713, Aco010135, Aco006571, Aco001194, Aco023401, Aco012573, Aco024775, Aco006924, Aco028759, Aco027193, Aco027827, Aco008710, Aco031460, Aco031822, Aco018157, Aco020087, Aco028125, Aco012100, Aco015291, Aco011086,
Aco013035, Aco027043, Aco000435, Aco001678, Aco001306, Aco013805, Aco026933, Aco006398, Aco019020, Aco000351, Aco031329, Aco019690, Aco015504, Aco002455, Aco017015, Aco016499, Aco030260, Aco000100, Aco004737, Aco002092, Aco029654, Aco027652, Aco008761, Aco017873, Aco021080,
Aco021752, Aco011823, Aco003105, Aco005415, Aco011655, Aco015709, Aco026838, Aco028288, Aco031016, Aco017338, Aco004829, Aco013443, Aco009734, Aco019542, Aco014326, Aco017241, Aco024247, Aco029094, Aco026643, Aco020744, Aco015840, Aco001465, Aco031889, Aco012208, Aco003595,
Aco015128, Aco025619, Aco002717, Aco018564, Aco001521, Aco022538, Aco020280, Aco011398, Aco004871, Aco005983, Aco008579, Aco026232, Aco010819, Aco018996, Aco019466, Aco004532, Aco016566, Aco019553, Aco015557, Aco007220, Aco020508, Aco018593, Aco030273, Aco018266, Aco026767,
Aco019243, Aco025473, Aco013484, Aco011402, Aco000125, Aco009767, Aco016103, Aco005124, Aco015559, Aco015760, Aco000218, Aco014792, Aco010279, Aco017096, Aco010119, Aco005693, Aco002107, Aco011887, Aco000073, Aco011606, Aco015645, Aco019821, Aco013743, Aco018536, Aco014881,
Aco001729, Aco027977, Aco003322, Aco013213, Aco015982, Aco009080, Aco020616, Aco013107, Aco021290, Aco003362, Aco014865, Aco029392, Aco002938, Aco024877, Aco004679, Aco011252, Aco009372, Aco000168, Aco011053, Aco011858, Aco000599, Aco013396, Aco008046, Aco027022, Aco007583,
Aco014489, Aco002325, Aco019050, Aco015398, Aco017630, Aco013875, Aco004794, Aco009185, Aco019108, Aco013837, Aco004503, Aco016837, Aco003951, Aco005056, Aco013822, Aco001934, Aco011893, Aco007507, Aco008226, Aco019861, Aco010475, Aco008572, Aco018095, Aco017274, Aco029520,
Aco025912, Aco008830, Aco022519, Aco014243, Aco014447, Aco019067, Aco027165, Aco013668, Aco028949, Aco001210, Aco031750, Aco018070, Aco003268, Aco006239, Aco021612, Aco008159, Aco019299, Aco018962, Aco004913, Aco006200, Aco003830, Aco004181, Aco007378, Aco003295, Aco025561,
Aco019885, Aco027927, Aco017662, Aco007908, Aco002480, Aco003016, Aco005324, Aco000322, Aco009387, Aco013030, Aco007060, Aco014351, Aco003567, Aco015698, Aco016827, Aco007698, Aco013889, Aco026868, Aco024847, Aco010511, Aco016251, Aco018871, Aco017595, Aco022394, Aco002441,
Aco004333, Aco005926, Aco013032, Aco002448, Aco021276, Aco001183, Aco006467, Aco002417, Aco022929, Aco010354, Aco022681, Aco019657, Aco026644, Aco018141, Aco030021, Aco010845, Aco004233, Aco006249, Aco004196, Aco014289, Aco000077, Aco031823, Aco028782, Aco011130, Aco000695,
Aco000090, Aco006749, Aco005755, Aco007830, Aco001612, Aco026018, Aco011448, Aco017685, Aco008285, Aco027248, Aco002342, Aco006103, Aco003508, Aco022838, Aco028038, Aco004301, Aco015899, Aco028084, Aco015848, Aco007413, Aco001983, Aco002170, Aco002756, Aco005394, Aco006232,
Aco013157, Aco022112, Aco022692, Aco000833, Aco022085, Aco015723, Aco008534, Aco006162, Aco011507, Aco012597, Aco029258, Aco018528, Aco017903, Aco000577, Aco015002, Aco017836, Aco001201, Aco003019, Aco019696, Aco012403, Aco011176, Aco019077, Aco019301, Aco006567, Aco005927,
Aco022290, Aco005322, Aco002394, Aco000997, Aco000542, Aco006950, Aco021478, Aco003767, Aco029382, Aco027356, Aco013566, Aco016653, Aco004560, Aco019501, Aco025259, Aco018188, Aco010733, Aco017958, Aco019778, Aco000430, Aco006423, Aco013335, Aco003245, Aco016031, Aco021040,
Aco016662, Aco013305, Aco000372, Aco002211, Aco023524, Aco013557, Aco027611, Aco003764, Aco022179, Aco031521, Aco012893, Aco016928, Aco001478, Aco009255, Aco026249, Aco011871, Aco013436, Aco017502, Aco007363, Aco002741, Aco004998, Aco018880, Aco009474, Aco012486, Aco025530,
Aco009138, Aco025810, Aco021114, Aco010204, Aco004417, Aco018224, Aco013711, Aco002278, Aco001102, Aco029620, Aco010611, Aco011638, Aco028348, Aco015791, Aco022921, Aco008890, Aco027902, Aco007794, Aco025388, Aco029055, Aco012357, Aco004121, Aco011713, Aco009292, Aco002087,
Aco006090, Aco003970, Aco005161, Aco014117, Aco023433, Aco015370, Aco008024, Aco004162, Aco006130, Aco000184, Aco013069, Aco012247, Aco010907, Aco017208, Aco025728, Aco024258, Aco021313, Aco029586, Aco030298, Aco013621, Aco013168, Aco010253, Aco019054, Aco015266, Aco017482,
Aco015841, Aco027877, Aco023111, Aco016382, Aco009249, Aco023598, Aco019644, Aco005556, Aco029767, Aco021130, Aco014384, Aco011012, Aco002671, Aco000330, Aco017525, Aco007869, Aco012583, Aco009406, Aco012627, Aco006733, Aco024257, Aco005000, Aco010645, Aco001037, Aco002422,
Aco031839, Aco018808, Aco009028, Aco001495, Aco010430, Aco008881, Aco030903, Aco017345, Aco012341, Aco020942, Aco014922, Aco005954, Aco022001, Aco008935, Aco012930, Aco022563, Aco015230, Aco008522, Aco013061, Aco025520, Aco025549, Aco021767, Aco020879, Aco029259, Aco027221,
Aco010231, Aco001977, Aco015363, Aco019072, Aco007655, Aco007027, Aco000909, Aco000371, Aco010941, Aco005509, Aco005920, Aco031742, Aco022625, Aco002987, Aco026413, Aco002127, Aco002230, Aco010289, Aco016866, Aco029667, Aco021511, Aco019367, Aco027340, Aco019563, Aco005079,
Aco028924, Aco008062, Aco010199, Aco022328, Aco021483, Aco006438, Aco028342, Aco016058, Aco008247, Aco010952, Aco014534, Aco021067, Aco005026, Aco017898, Aco017679, Aco015162, Aco003025, Aco009048, Aco017489, Aco016717, Aco005352, Aco029432, Aco022755, Aco026620, Aco023227,
Aco006402, Aco022153, Aco001813, Aco001337, Aco014955, Aco021749, Aco015646, Aco006234, Aco015030, Aco030848, Aco017992, Aco010113, Aco025155, Aco026054, Aco009464, Aco002344, Aco031384, Aco020121, Aco010170, Aco017213, Aco027981, Aco023323, Aco016061, Aco030334, Aco014986,
Aco028556, Aco026951, Aco025407, Aco015021, Aco013618, Aco019360, Aco001819, Aco021373, Aco025777, Aco006312, Aco005091, Aco011721, Aco018782, Aco002351, Aco026740, Aco005173, Aco031133, Aco025725, Aco009073, Aco001080, Aco022980, Aco012268, Aco007074, Aco000201, Aco026681,
Aco007896, Aco003806, Aco030049, Aco009576, Aco006592, Aco026529, Aco010389, Aco004227, Aco012808, Aco026851, Aco019429, Aco002112, Aco027571, Aco029830, Aco023960, Aco012271, Aco001793, Aco025339, Aco011990, Aco022753, Aco010911, Aco017493, Aco003950, Aco029825, Aco012852,
Aco010760, Aco006583, Aco009441, Aco002346, Aco005868, Aco026820, Aco005144, Aco018088, Aco005310, Aco029356, Aco019682, Aco003213, Aco018432, Aco014788, Aco007629, Aco029854, Aco009362, Aco022286, Aco010124, Aco022062, Aco022517, Aco007911, Aco028000, Aco016060, Aco012055,
Aco009190, Aco027477, Aco006030, Aco030705, Aco029877, Aco003686, Aco000334, Aco031745, Aco014631, Aco020916, Aco021618, Aco004424, Aco000492, Aco006388, Aco018569, Aco007305, Aco003497, Aco024645, Aco016069, Aco016133, Aco014779, Aco011536, Aco009233, Aco004064, Aco012651,
Aco013231, Aco002416, Aco001749, Aco023484, Aco024022, Aco020667, Aco016886, Aco023025, Aco016607, Aco017874, Aco000655, Aco009935, Aco012054, Aco015187, Aco007714, Aco002982, Aco008975, Aco003888, Aco004967, Aco023702, Aco006779, Aco007458, Aco018239, Aco010387, Aco027707,
Aco014321, Aco017557, Aco008981, Aco012120, Aco024023, Aco002822, Aco022003, Aco011794, Aco002028, Aco013472, Aco011207, Aco011056, Aco011143, Aco003870, Aco007666, Aco016022, Aco000768, Aco014938, Aco013162, Aco010105, Aco003735, Aco002736, Aco004200, Aco018096, Aco019260,
Aco004698, Aco018184, Aco008421, Aco023993, Aco002518, Aco001788, Aco022701, Aco022351, Aco002731, Aco013738, Aco021279, Aco012468, Aco005585, Aco019350, Aco015771, Aco017817, Aco013306, Aco007567, Aco010167, Aco013186, Aco009381, Aco001890, Aco016315, Aco015444, Aco008594,
Aco004670, Aco008249, Aco008409, Aco026864, Aco012455, Aco021523, Aco017837, Aco011622, Aco006736, Aco009367, Aco008630, Aco004017, Aco024797, Aco001891, Aco025118, Aco012285, Aco016263, Aco018006, Aco003424, Aco007796, Aco008532, Aco009933, Aco016847, Aco016644, Aco024325,
Aco013110, Aco028887, Aco024437, Aco015924, Aco026181, Aco018869, Aco018630, Aco001397, Aco007235, Aco031409, Aco014588, Aco014213, Aco025910, Aco006468, Aco014238, Aco024667, Aco010409, Aco002757, Aco004270, Aco025563, Aco015547, Aco015971, Aco002994, Aco003525, Aco031780,
Aco017094, Aco016776, Aco003919, Aco004514, Aco027659, Aco004387, Aco025377, Aco008372, Aco022393, Aco006463, Aco013274, Aco015970, Aco015388, Aco028694, Aco012956, Aco008007, Aco001844, Aco002144, Aco004190, Aco015729, Aco009458, Aco015142, Aco023061, Aco008649, Aco000230,
Aco013700, Aco001325, Aco024755, Aco015005, Aco009543, Aco006224, Aco017261, Aco013504, Aco008083, Aco016228, Aco006396, Aco003621, Aco010829, Aco025505, Aco001885, Aco018954, Aco003402, Aco021369, Aco017285, Aco000518, Aco007600, Aco000292, Aco001043, Aco016524, Aco005471,
Aco019200, Aco018894, Aco004069, Aco017202, Aco010083, Aco004143, Aco022759, Aco002760, Aco012615, Aco005457, Aco024260, Aco012767, Aco002623, Aco016039, Aco012853, Aco020411, Aco005827, Aco031726, Aco003145, Aco030371, Aco014820, Aco003594, Aco006706, Aco018641, Aco012282,
Aco007948, Aco001734, Aco003785, Aco024714, Aco000781, Aco004223, Aco014741, Aco012114, Aco030608, Aco004316, Aco009236, Aco012667, Aco022569, Aco003304, Aco029183, Aco029684, Aco012938, Aco004962, Aco008453, Aco002391, Aco003673, Aco012377, Aco015835, Aco003081, Aco029280,
Aco014791, Aco016375, Aco017402, Aco022480, Aco006910, Aco020340, Aco022507, Aco028570, Aco018257, Aco003903, Aco006408, Aco009546, Aco014103, Aco017534, Aco014685, Aco030865, Aco009283, Aco017969, Aco016420, Aco016611, Aco016810, Aco017236, Aco027964, Aco008831, Aco010556,
Aco004109, Aco031495, Aco004491, Aco017537, Aco029929, Aco000120, Aco014314, Aco002328, Aco028063, Aco001424, Aco000194, Aco009983, Aco007201, Aco030721, Aco011314, Aco030480, Aco002800, Aco018980, Aco010999, Aco008559, Aco006709, Aco022578, Aco031583, Aco029879, Aco008236,
Aco021318, Aco031414, Aco030593, Aco013499, Aco000447, Aco020531, Aco010778, Aco006897, Aco020835, Aco019039, Aco023037, Aco007814, Aco016041, Aco005387, Aco021474, Aco006168, Aco001021, Aco003945, Aco016869, Aco008908, Aco012655, Aco016435, Aco007944, Aco002153, Aco004437,
Aco000436, Aco009755, Aco015677, Aco019381, Aco016583, Aco017331, Aco016238, Aco024595, Aco006257, Aco018879, Aco005230, Aco009992, Aco018566, Aco008573, Aco013593, Aco012410, Aco014800, Aco023834, Aco002909, Aco009183, Aco004891, Aco005995, Aco016603, Aco006145, Aco026680,
Aco003729, Aco006115, Aco013909, Aco014535, Aco024262, Aco016650, Aco012083, Aco006177, Aco016515, Aco026724, Aco006700, Aco004161, Aco026200, Aco014423, Aco022639, Aco025592, Aco019035, Aco002475, Aco012006, Aco019055, Aco008185, Aco026106, Aco006829, Aco011619, Aco014827,
Aco014205, Aco002493, Aco003738, Aco002219, Aco010967, Aco007913, Aco017531, Aco016571, Aco011469, Aco017032, Aco016087, Aco005485, Aco016404, Aco016249, Aco030284, Aco004468, Aco009607, Aco015174, Aco029140, Aco026053, Aco010995, Aco005453, Aco002684, Aco008259, Aco011484,
Aco001334, Aco031768, Aco003122, Aco030629, Aco000426, Aco017022, Aco015571, Aco018353, Aco020527, Aco029508, Aco031862, Aco000369, Aco009613, Aco008778, Aco031141, Aco028116, Aco003941, Aco017280, Aco005465, Aco009762, Aco012320, Aco011565, Aco001392, Aco024613, Aco016172,
Aco006855, Aco010291, Aco011597, Aco019626, Aco007946, Aco019936, Aco018959, Aco008178, Aco006191, Aco004539, Aco017780, Aco027655, Aco029478, Aco017420, Aco001497, Aco022095, Aco018378, Aco014062, Aco009103, Aco020138, Aco005659, Aco017396, Aco019606, Aco013725, Aco009725,
Aco026929, Aco011967, Aco021443, Aco023399, Aco023002, Aco019105, Aco021383, Aco009563, Aco007766, Aco012369, Aco018198, Aco008104, Aco014641, Aco030709, Aco031871, Aco002016, Aco003064, Aco003209, Aco007687, Aco000639, Aco006863, Aco027747, Aco012017, Aco020903, Aco015564
